Clusters of the STRING functional association network
Organism: Populus trichocarpa
Each line gives the genes, then the name.

A0A2K1XQB2, A0A2K1Y3D5, A0A2K2AIB6, A0A3N7FFH3, B9GEV7_POPTR, B9GLZ7_POPTR, B9GP37_POPTR, B9GWZ2_POPTR, B9HCK1_POPTR, B9HRR0_POPTR, B9HT23_POPTR, B9IG58_POPTR -> Mixed, incl. Arabinosyltransferase RRA1/2/3, and Hydroxyproline O-arabinosyltransferase activity
A0A2K1Z1N7, A0A2K1ZM57, A0A2K2BAC7, B9GZR5_POPTR, U5FFY9_POPTR -> Mixed, incl. Protein SOSEKI, magnoliopsida, and Protein of unknown function DUF1644
A0A2K1Y5U7, A0A2K1ZSF4, A0A2K2AGU9, A0A2K2BBG8, U5GPR1_POPTR -> Mixed, incl. Double-strand break repair involved in meiotic recombination, and Equilibrative nucleoside transporter
A0A2K2AIB6, B9GEV7_POPTR, B9GWZ2_POPTR, B9HCK1_POPTR, B9HT23_POPTR -> Mixed, incl. Hydroxyproline O-arabinosyltransferase activity, and Respiratory burst NADPH oxidase
POPTR_T132200, POPTR_T000300, POPTR_T001300, POPTR_T000800, POPTR_T001000, A0A2K1WUT6, A0A2K1YCD3, A0A2K1YP48, A0A2K1YTN1, A0A2K1ZHU5, A0A2K2ANZ8, A0A2K2C2D3, A0A2K2C6C6, A0A2K2C6D2, A0A3N7FK38, A9PI80_POPTR, B9GPL5_POPTR, B9IEC6_POPTR, B9II55_POPTR, U5FEA5_POPTR, POPTR_T073000, POPTR_T072900 -> Mixed, incl. Sesquiterpene synthase activity, and Vacuolar protein sorting-associated protein 62
POPTR_T132200, POPTR_T000300, POPTR_T000800, POPTR_T001000, A0A2K1WUT6, A0A2K1YP48, A0A2K1YTN1, A0A2K1ZHU5, A0A2K2ANZ8, A0A2K2C6C6, A0A3N7FK38, B9GPL5_POPTR, B9II55_POPTR, POPTR_T073000, POPTR_T072900 -> Mixed, incl. Sesquiterpene synthase activity, and Vacuolar protein sorting-associated protein 62
POPTR_T132200, POPTR_T000300, A0A2K1ZHU5, A0A2K2ANZ8, A0A2K2C6C6, A0A3N7FK38, B9GPL5_POPTR, B9II55_POPTR, POPTR_T073000, POPTR_T072900 -> Sesquiterpene synthase activity, and Vacuolar protein sorting-associated protein 62
A0A2K2ANZ8, A0A2K2C6C6, A0A3N7FK38, B9II55_POPTR, POPTR_T073000 -> Sesquiterpene synthase activity, and Vacuolar protein sorting-associated protein 62
POPTR_T132200, POPTR_T000300, A0A2K1ZHU5, B9GPL5_POPTR, POPTR_T072900 -> Sesquiterpene synthase activity, and Vacuolar protein sorting-associated protein 62
POPTR_T000800, POPTR_T001000, A0A2K1WUT6, A0A2K1YP48, A0A2K1YTN1 -> Protein BREAKING OF ASYMMETRY IN THE STOMATAL LINEAGE, and Sesquiterpene synthase activity
POPTR_T001300, A0A2K1YCD3, A9PI80_POPTR, B9IEC6_POPTR, U5FEA5_POPTR -> Sesquiterpene synthase activity, and Mitochondrial termination factor repeats
A0A2K1WY35, A0A2K1YDF0, B9GFH2_POPTR, B9HL51_POPTR, B9HR46_POPTR, WND3A, WND6A, B9N0V8_POPTR, B9N512_POPTR, WND6B, MYB21 -> Mixed, incl. Auxin binding, and Xylem development
A0A2K1WY35, B9GFH2_POPTR, B9HR46_POPTR, WND3A, B9N0V8_POPTR, B9N512_POPTR -> Mixed, incl. Auxin binding, and Vacuolar protein sorting-associated protein 62
A0A2K1YDF0, B9HL51_POPTR, WND6A, WND6B, MYB21 -> Xylem development, and Zinc finger, CCHC-type superfamily
A0A2K1WNI0, A0A2K1XSU7, A0A2K1ZLD8, A0A2K1ZPT6, A0A2K2AKB9, A0A2K2APT6, A0A2K2C4N7, A0A3N7G7X3, A0A3N7HZJ8, B9H5S9_POPTR, U5GBJ6_POPTR, U5GPS9_POPTR -> Mostly uncharacterized, incl. Icosanoid transport, and Pentatricopeptide repeat-containing protein BIR6-like
A0A2K1WNI0, A0A2K1XSU7, A0A2K1ZPT6, A0A2K2APT6, A0A2K2C4N7 -> Mixed, incl. Icosanoid transport, and Pentatricopeptide repeat-containing protein BIR6-like
POPTR_T173200, POPTR_T060400, POPTR_T025900, POPTR_T015400, A0A2K1X0H2, A0A2K1X2M7, A0A2K1X3A3, A0A2K1X5H9, A0A2K1X7X1, A0A2K1XRS6, A0A2K1Y090, A0A2K1Y7I7, A0A2K1ZEB7, A0A2K1ZNQ3, A0A2K1ZWB1, A0A2K2AI89, A0A2K2AUE7, A0A2K2BAU2, A0A2K2C9F5, A0A3N7F0B7, A0A3N7F3L4, POPTR_T060450, A0A3N7FKU1, A0A3N7FSM8, A0A3N7FXR1, A0A3N7FYC1, A0A3N7G667, A0A3N7G6B0, A0A3N7GA92, A0A3N7GBY3, A0A3N7GKD6, A0A3N7HPE7, B9GH96_POPTR, B9H1P1_POPTR, B9H3B6_POPTR, B9H565_POPTR, B9HRJ5_POPTR, B9I0K3_POPTR, B9IMK5_POPTR, B9IMM3_POPTR, B9IQM3_POPTR, B9IQQ7_POPTR, B9MW22_POPTR, B9MW49_POPTR, B9NAY8_POPTR, U5G4J6_POPTR, U5GAN0_POPTR, POPTR_T087800 -> Mostly uncharacterized, incl. Protein DMP, and Rejection of pollen from other species
POPTR_T173200, A0A2K1X2M7, A0A2K1X3A3, A0A2K1X5H9, A0A2K1X7X1, A0A2K1XRS6, A0A2K1Y090, A0A2K1Y7I7, A0A2K1ZEB7, A0A2K2AI89, A0A2K2AUE7, A0A2K2BAU2, A0A3N7F0B7, A0A3N7F3L4, POPTR_T060450, A0A3N7FKU1, A0A3N7FSM8, A0A3N7FXR1, A0A3N7G667, A0A3N7GA92, A0A3N7HPE7, B9GH96_POPTR, B9H1P1_POPTR, B9H3B6_POPTR, B9H565_POPTR, B9HRJ5_POPTR, B9IMK5_POPTR, B9IMM3_POPTR, B9IQM3_POPTR, B9MW49_POPTR, U5G4J6_POPTR, U5GAN0_POPTR, POPTR_T087800 -> Mostly uncharacterized, incl. Protein DMP, and Rejection of pollen from other species
POPTR_T173200, A0A2K1X2M7, A0A2K1X3A3, A0A2K1X5H9, A0A2K1X7X1, A0A2K1XRS6, A0A2K1Y090, A0A2K1Y7I7, A0A2K1ZEB7, A0A2K2AI89, A0A2K2AUE7, A0A3N7F0B7, A0A3N7F3L4, POPTR_T060450, A0A3N7FKU1, A0A3N7FSM8, A0A3N7FXR1, B9GH96_POPTR, B9H1P1_POPTR, B9H3B6_POPTR, B9HRJ5_POPTR, B9IMK5_POPTR, B9IQM3_POPTR, B9MW49_POPTR, U5GAN0_POPTR -> Mostly uncharacterized, incl. Protein DMP, and Double-strand break repair involved in meiotic recombination
POPTR_T173200, A0A2K1X2M7, A0A2K1X3A3, A0A2K1X5H9, A0A2K1XRS6, A0A2K1ZEB7, A0A2K2AI89, A0A3N7F0B7, A0A3N7F3L4, POPTR_T060450, A0A3N7FSM8, B9H3B6_POPTR, B9HRJ5_POPTR, B9IMK5_POPTR, B9IQM3_POPTR, U5GAN0_POPTR -> Mostly uncharacterized, incl. Double-strand break repair involved in meiotic recombination, and U1-like zinc finger
POPTR_T173200, A0A2K1X3A3, A0A2K1X5H9, A0A2K1XRS6, A0A3N7F0B7, A0A3N7FSM8, B9HRJ5_POPTR -> Mixed, incl. Double-strand break repair involved in meiotic recombination, and U1-like zinc finger
A0A2K1XQB2, A0A2K1Y3D5, B9GLZ7_POPTR, B9GP37_POPTR, B9HRR0_POPTR -> Arabinosyltransferase RRA1/2/3, and Hydroxyproline O-arabinosyltransferase activity
A0A2K1X2M7, A0A2K1ZEB7, A0A2K2AI89, A0A3N7F3L4, POPTR_T060450 -> Mixed, incl. LIM-domain binding protein, and Rust resistance kinase Lr10
A0A2K1X7X1, A0A2K1Y090, A0A2K1Y7I7, A0A3N7FXR1, B9GH96_POPTR, B9H1P1_POPTR, B9MW49_POPTR -> Mixed, incl. Protein DMP, and Auxin responsive protein
A0A2K2BAU2, A0A3N7GA92, B9H565_POPTR, U5G4J6_POPTR, POPTR_T087800 -> Mixed, incl. Rejection of pollen from other species, and Lysine degradation
POPTR_T025900, A0A2K1X0H2, A0A2K1ZNQ3, A0A2K2C9F5, A0A3N7FYC1, A0A3N7G6B0, A0A3N7GKD6, B9IQQ7_POPTR, B9MW22_POPTR, B9NAY8_POPTR -> Mixed, incl. DDE transposase sub-family, and Transcription factor, TCP
A0A3N7FYC1, A0A3N7G6B0, A0A3N7GKD6, B9IQQ7_POPTR, B9MW22_POPTR -> DDE transposase sub-family, and Transcription factor, TCP
A0A2K1XEY5, A0A2K1XS81, A0A2K1XYU3, A0A2K1ZBY0, A0A2K2AP73, A0A2K2AP78, A0A2K2BJD6, A0A3N7F080, B9H201_POPTR, B9HCB6_POPTR, B9INU8_POPTR -> Mixed, incl. Nucleoside transporter, and Double-strand break repair involved in meiotic recombination
A0A2K1XYU3, A0A2K1ZBY0, A0A2K2AP73, A0A3N7F080, B9H201_POPTR, B9INU8_POPTR -> Nucleoside transporter, and Double-strand break repair involved in meiotic recombination
POPTR_T137500, A0A2K1WZF5, A0A2K1X1C6, A0A2K1XBC7, A0A2K1XDM4, A0A2K1XID6, A0A2K1XU30, A0A2K1YF93, A0A2K1YH37, A0A2K1YI69, A0A2K1YKC9, A0A2K1YRJ1, A0A2K1YTS7, A0A2K2AMC5, A0A2K2AXN6, A0A2K2AXT5, A0A2K2B2H6, A0A2K2B8E9, A0A2K2BAS5, A0A2K2BBJ6, A0A2K2BL37, A0A2K2BLP4, A0A2K2BQZ1, A0A2K2BT26, A0A2K2C8M5, A0A2K2CAB9, A0A3N7EYI6, A0A3N7FBP6, A0A3N7FH86, A0A3N7FIX3, A0A3N7FLW5, A0A3N7FTN7, A0A3N7FWH7, A0A3N7G1P2, A0A3N7G3J0, A0A3N7G4Z3, A0A3N7GEI0, A0A3N7H1J4, A0A3N7IA17, XOAT8, B9GKK6_POPTR, B9GSF4_POPTR, B9H2Q9_POPTR, B9HMA5_POPTR, B9HQR0_POPTR, B9IAT4_POPTR, B9INT4_POPTR, B9MWN4_POPTR, B9N0G8_POPTR, U5G0Z9_POPTR, U5GHZ0_POPTR, U5GVE4_POPTR -> Mixed, incl. MULE transposase domain, and Regulation of TP53 Activity through Acetylation
POPTR_T137500, A0A2K1WZF5, A0A2K1X1C6, A0A2K1XBC7, A0A2K1XDM4, A0A2K1XID6, A0A2K1YH37, A0A2K1YI69, A0A2K1YKC9, A0A2K1YRJ1, A0A2K1YTS7, A0A2K2AMC5, A0A2K2AXT5, A0A2K2B2H6, A0A2K2B8E9, A0A2K2BAS5, A0A2K2BBJ6, A0A2K2BLP4, A0A2K2BQZ1, A0A2K2BT26, A0A2K2C8M5, A0A2K2CAB9, A0A3N7EYI6, A0A3N7FBP6, A0A3N7FH86, A0A3N7FIX3, A0A3N7FLW5, A0A3N7FTN7, A0A3N7FWH7, A0A3N7G1P2, A0A3N7G3J0, A0A3N7G4Z3, A0A3N7H1J4, A0A3N7IA17, XOAT8, B9GSF4_POPTR, B9HMA5_POPTR, B9HQR0_POPTR, B9IAT4_POPTR, B9INT4_POPTR, B9MWN4_POPTR, B9N0G8_POPTR, U5G0Z9_POPTR, U5GHZ0_POPTR, U5GVE4_POPTR -> Mixed, incl. MULE transposase domain, and Regulation of TP53 Activity through Acetylation
POPTR_T137500, A0A2K1X1C6, A0A2K1XBC7, A0A2K1XDM4, A0A2K1XID6, A0A2K1YH37, A0A2K1YI69, A0A2K1YKC9, A0A2K1YRJ1, A0A2K1YTS7, A0A2K2AMC5, A0A2K2AXT5, A0A2K2B8E9, A0A2K2BBJ6, A0A2K2BLP4, A0A2K2BQZ1, A0A2K2BT26, A0A2K2C8M5, A0A2K2CAB9, A0A3N7EYI6, A0A3N7FBP6, A0A3N7FH86, A0A3N7FIX3, A0A3N7FLW5, A0A3N7FTN7, A0A3N7G1P2, A0A3N7G3J0, A0A3N7G4Z3, A0A3N7IA17, XOAT8, B9GSF4_POPTR, B9HMA5_POPTR, B9IAT4_POPTR, B9INT4_POPTR, B9MWN4_POPTR, B9N0G8_POPTR, U5G0Z9_POPTR, U5GHZ0_POPTR, U5GVE4_POPTR -> Mixed, incl. MULE transposase domain, and Regulation of TP53 Activity through Acetylation
A0A2K1X1C6, A0A2K1XBC7, A0A2K1XDM4, A0A2K1XID6, A0A2K1YH37, A0A2K1YI69, A0A2K1YKC9, A0A2K1YRJ1, A0A2K1YTS7, A0A2K2AMC5, A0A2K2AXT5, A0A2K2BBJ6, A0A2K2CAB9, A0A3N7EYI6, A0A3N7FH86, A0A3N7FIX3, A0A3N7FLW5, A0A3N7G1P2, A0A3N7G3J0, A0A3N7G4Z3, A0A3N7IA17, XOAT8, B9GSF4_POPTR, B9IAT4_POPTR, B9N0G8_POPTR, U5GHZ0_POPTR -> MULE transposase domain, and Regulation of TP53 Activity through Acetylation
A0A2K1X1C6, A0A2K1XDM4, A0A2K1XID6, A0A2K1YI69, A0A2K1YKC9, A0A2K1YRJ1, A0A2K1YTS7, A0A2K2AXT5, A0A2K2BBJ6, A0A2K2CAB9, A0A3N7EYI6, A0A3N7FH86, A0A3N7FIX3, A0A3N7G1P2, A0A3N7G3J0, A0A3N7G4Z3, A0A3N7IA17, B9GSF4_POPTR, B9N0G8_POPTR, U5GHZ0_POPTR -> MULE transposase domain, and Regulation of TP53 Activity through Acetylation
A0A2K1YI69, A0A2K1YKC9, A0A2K1YTS7, A0A2K2AXT5, A0A2K2BBJ6, A0A2K2CAB9, A0A3N7EYI6, A0A3N7G1P2, A0A3N7G3J0, A0A3N7IA17, B9GSF4_POPTR, U5GHZ0_POPTR -> Regulation of TP53 Activity through Acetylation, and MULE transposase domain
A0A2K1YTS7, A0A2K2AXT5, A0A2K2BBJ6, A0A3N7G3J0, A0A3N7IA17, B9GSF4_POPTR, U5GHZ0_POPTR -> Regulation of TP53 Activity through Acetylation, and MULE transposase domain
A0A2K1YPB1, A0A2K1ZQF2, A0A2K2B7N7, A0A2K2BTX9, B9HEY8_POPTR, B9I904_POPTR -> Mixed, incl. Protein phosphopantetheinylation, and LRAT domain
A0A2K1X1C6, A0A2K1XDM4, A0A2K1XID6, A0A2K1YRJ1, A0A3N7FIX3, B9N0G8_POPTR -> Mixed, incl. TLC domain-containing protein At5g14285-like, and MULE transposase domain
POPTR_T137500, A0A2K2B8E9, A0A2K2BLP4, A0A2K2BQZ1, A0A2K2BT26, A0A2K2C8M5, A0A3N7FBP6, A0A3N7FTN7, B9HMA5_POPTR, B9INT4_POPTR, B9MWN4_POPTR, U5G0Z9_POPTR, U5GVE4_POPTR -> Mixed, incl. MULE transposase domain, and Domain of unknown function DUF1664
POPTR_T137500, A0A2K2BLP4, A0A2K2BQZ1, A0A2K2C8M5, A0A3N7FBP6, B9HMA5_POPTR, U5G0Z9_POPTR, U5GVE4_POPTR -> MULE transposase domain, and FCERI mediated MAPK activation
